Spliceosome - Oryza brachyantha (malo sina)
KEGG pathway obr03040
Organism: Oryza brachyantha (malo sina) (Eukaryotes > Plants > Monocots > Grass family)
Genes are placed on KEGG's reference pathway by orthology. The organism may not use every step.
Class: Genetic Information Processing > Transcription

## Genes
121054041: U1 spliceosomal RNA [K14276]
121055620: U1 spliceosomal RNA [K14276]
121054314: U1 spliceosomal RNA [K14276]
121055848: U1 spliceosomal RNA [K14276]
121053666: U1 spliceosomal RNA [K14276]
121054015: U1 spliceosomal RNA [K14276]
121053684: U2 spliceosomal RNA [K14277]
121055078: U2 spliceosomal RNA [K14277]
121054826: U2 spliceosomal RNA [K14277]
121055067: U2 spliceosomal RNA [K14277]
121053716: U2 spliceosomal RNA [K14277]
121055056: U2 spliceosomal RNA [K14277]
121053331: U2 spliceosomal RNA [K14277]
121053342: U4 spliceosomal RNA [K14278]
121054021: U4 spliceosomal RNA [K14278]
121054846: U4 spliceosomal RNA [K14278]
121054837: U4 spliceosomal RNA [K14278]
121055057: U5 spliceosomal RNA [K14279]
121055237: U6 spliceosomal RNA [K14280]
121055403: U6 spliceosomal RNA [K14280]
102713759: DEAD-box ATP-dependent RNA helicase 42-like [K12811; EC 5.6.2.7]
102702680: DEAD-box ATP-dependent RNA helicase 42 [K12811; EC 5.6.2.7]
102708474: DEAD-box ATP-dependent RNA helicase 15 [K12812; EC 5.6.2.7]
102708189: DEAD-box ATP-dependent RNA helicase 15-like [K12812; EC 5.6.2.7]
102710772: pre-mRNA-splicing factor ATP-dependent RNA helicase DEAH1-like [K12813; EC 5.6.2.6]
102701847: pre-mRNA-splicing factor ATP-dependent RNA helicase DEAH1-like [K12813; EC 5.6.2.6]
102708076: pre-mRNA-splicing factor ATP-dependent RNA helicase DEAH7 [K12815; EC 5.6.2.6]
102714272: pre-mRNA-processing factor 17 [K12816]
102707573: LOW QUALITY PROTEIN: pre-mRNA-splicing factor 18 [K12817]
102702583: pre-mRNA-splicing factor 18-like [K12817]
102720405: probable pre-mRNA-splicing factor ATP-dependent RNA helicase DEAH5 [K12818; EC 5.6.2.6]
102704345: pre-mRNA-splicing factor ATP-dependent RNA helicase DEAH10 [K12818; EC 5.6.2.6]
102712732: probable pre-mRNA-splicing factor ATP-dependent RNA helicase DEAH5 isoform X1 [K12818; EC 5.6.2.6]
102713654: ATP-dependent RNA helicase DEAH11, chloroplastic-like [K12818; EC 5.6.2.6]
102708582: probable pre-mRNA-splicing factor ATP-dependent RNA helicase DEAH4 [K12818; EC 5.6.2.6]
102701566: pre-mRNA-splicing factor SLU7 [K12819]
102703850: probable pre-mRNA-splicing factor ATP-dependent RNA helicase DEAH2 [K12820; EC 5.6.2.6]
107304583: small nuclear ribonucleoprotein-associated protein B-like [K11086]
102709992: small nuclear ribonucleoprotein SmD1a [K11087]
102717516: small nuclear ribonucleoprotein SmD1a [K11087]
102712127: small nuclear ribonucleoprotein Sm D2-like [K11096]
102699653: small nuclear ribonucleoprotein SmD3b-like [K11088]
102722096: small nuclear ribonucleoprotein SmD3b-like [K11088]
102717213: small nuclear ribonucleoprotein E-like [K11097]
102709584: small nuclear ribonucleoprotein E-like [K11097]
102709142: probable small nuclear ribonucleoprotein F [K11098]
102719469: probable small nuclear ribonucleoprotein G [K11099]
102709189: U6 snRNA-associated Sm-like protein LSm7 [K11099]
102713215: U1 small nuclear ribonucleoprotein 70 kDa [K11093]
102721362: U1 small nuclear ribonucleoprotein A [K11091]
102705601: U1 small nuclear ribonucleoprotein C-1 [K11095]
102699723: pre-mRNA-processing protein 40A isoform X1 [K12821]
102705834: RNA-binding protein 25 isoform X1 [K12822]
102701129: DEAD-box ATP-dependent RNA helicase 20 [K12823; EC 5.6.2.7]
102703183: DEAD-box ATP-dependent RNA helicase 30 [K12823; EC 5.6.2.7]
102721890: DEAD-box ATP-dependent RNA helicase 40 isoform X2 [K12823; EC 5.6.2.7]
102706521: DEAD-box ATP-dependent RNA helicase 14 isoform X1 [K12823; EC 5.6.2.7]
102722156: DEAD-box ATP-dependent RNA helicase 40-like [K12823; EC 5.6.2.7]
102702317: pre-mRNA-processing protein 40C isoform X2 [K12824]
102700389: LOW QUALITY PROTEIN: transcription initiation factor TFIID subunit 15b [K13098]
102705500: U2 small nuclear ribonucleoprotein A' [K11092]
102716022: U2 small nuclear ribonucleoprotein B'' isoform X1 [K11094]
102719083: probable splicing factor 3A subunit 1 [K12825]
102721908: splicing factor 3A subunit 2 [K12826]
102717054: splicing factor SF3a60 homolog [K12827]
102709141: splicing factor 3B subunit 1 [K12828]
102703013: splicing factor 3B subunit 2 [K12829]
102700027: spliceosome-associated protein 130 A-like [K12830]
102720724: DNA damage-binding protein 1 [K12830]
102714239: splicing regulator RBM11-like isoform X3 [K12831]
107304278: RNA-binding protein 7 isoform X1 [K12831]
102711567: splicing factor 3B subunit 4 [K12831]
102710325: uncharacterized protein At4g14342 [K12832]
102702832: splicing factor 3B subunit 6-like protein [K12833]
102714834: PHD finger-like domain-containing protein 5A [K12834]
107304040: PHD finger-like domain-containing protein 5A [K12834]
102701342: DEAD-box ATP-dependent RNA helicase 24 [K12835; EC 5.6.2.7]
102722121: splicing factor U2af small subunit B isoform X1 [K12836]
102713393: splicing factor U2af small subunit A [K12836]
102717222: splicing factor U2af large subunit B [K12837]
102701593: splicing factor U2af large subunit A isoform X1 [K12837]
102720280: splicing factor U2af large subunit B isoform X2 [K12837]
102713758: survival of motor neuron-related-splicing factor 30 isoform X1 [K12839]
102709615: DNA-damage-repair/toleration protein DRT111, chloroplastic [K12840]
102712604: protein RRC1-like isoform X2 [K12842]
102714310: sm-like protein LSM2 [K12621]
102706052: sm-like protein LSM3A [K12622]
102716642: probable U6 snRNA-associated Sm-like protein LSm4 [K12623]
102714457: sm-like protein LSM5 [K12624]
102709709: U6 snRNA-associated Sm-like protein LSm6 [K12625]
102711524: U6 snRNA-associated Sm-like protein LSm6 [K12625]
102706674: sm-like protein LSM7 [K12626]
102702287: sm-like protein LSM8 [K12627]
102708177: protein RDM16 [K12843]
102701905: U4/U6 small nuclear ribonucleoprotein PRP4-like protein [K12662]
102702546: peptidyl-prolyl cis-trans isomerase CYP22 [K09567; EC 5.2.1.8]
102714281: U4/U6 small nuclear ribonucleoprotein Prp31 homolog [K12844]
102722656: NHP2-like protein 1 [K12845]
102722832: U4/U6.U5 small nuclear ribonucleoprotein 27 kDa protein [K12846]
102710149: U4/U6.U5 tri-snRNP-associated protein 2-like [K12847]
102716257: SART-1 family protein DOT2 isoform X2 [K11984]
102722382: zinc finger matrin-type protein 2 [K12848]
102721475: pre-mRNA-splicing factor 38 [K12849]
102709562: pre-mRNA splicing factor SR-like 1 [K12850]
102700999: pre-mRNA splicing factor SR-like 1 [K12850]
102715770: 110 kDa U5 small nuclear ribonucleoprotein component CLO [K12852]
102699844: DExH-box ATP-dependent RNA helicase DExH12 [K12854; EC 5.6.2.6]
102710578: DExH-box ATP-dependent RNA helicase DExH12-like [K12854; EC 5.6.2.6]
102705013: protein STABILIZED1 [K12855]
102718845: U5 small nuclear ribonucleoprotein 40 kDa protein [K12857]
102708602: DEAD-box ATP-dependent RNA helicase 21 [K12858; EC 5.6.2.7]
102709943: thioredoxin-like protein YLS8 [K12859]
102703717: thioredoxin-like protein YLS8 [K12859]
102716627: pre-mRNA-processing factor 19 [K10599; EC 2.3.2.27]
102704048: cell division cycle 5-like protein [K12860]
102721694: pre-mRNA-splicing factor SPF27 homolog [K12861]
102715539: protein pleiotropic regulatory locus 1-like [K12862]
102716488: protein pleiotropic regulatory locus 1-like [K12862]
102721557: protein CWC15 homolog [K12863]
102712421: beta-catenin-like protein 1 [K12864]
102711350: stromal 70 kDa heat shock-related protein, chloroplastic [K03283]
102714815: heat shock 70 kDa protein 4-like [K03283]
102713993: heat shock cognate 70 kDa protein-like [K03283]
102715650: heat shock cognate 70 kDa protein-like [K03283]
107303377: heat shock cognate 70 kDa protein-like [K03283]
102702055: heat shock 70 kDa protein 4 [K03283]
102702507: heat shock cognate 70 kDa protein 2 [K03283]
102701680: heat shock cognate 70 kDa protein 2 [K03283]
102713675: heat shock cognate 70 kDa protein-like [K03283]
102719825: stromal 70 kDa heat shock-related protein, chloroplastic-like [K03283]
102703529: heat shock cognate 70 kDa protein-like [K03283]
107305215: heat shock cognate 70 kDa protein-like [K03283]
102701398: uncharacterized protein LOC102701398 isoform X2 [K12865]
102710186: SNW/SKI-interacting protein A [K06063]
102712920: pre-mRNA-splicing factor SYF1 [K12867]
102717720: pre-mRNA-splicing factor syf2 [K12868]
102711823: crooked neck-like protein 1 [K12869]
102721424: pre-mRNA-splicing factor ISY1 homolog [K12870]
102722791: peptidyl-prolyl cis-trans isomerase CYP18-2 [K12733; EC 5.2.1.8]
102714412: coiled-coil domain-containing protein 12-like [K12871]
102707687: coiled-coil domain-containing protein 12-like [K12871]
102716043: zinc finger CCCH domain-containing protein 40 [K12872]
102720753: protein BUD31 homolog 1 [K12873]
102704613: protein BUD31 homolog 2 [K12873]
102703819: protein BUD31 homolog 3 [K12873]
102707850: RNA helicase aquarius isoform X1 [K12874]
102705892: fibrous sheath CABYR-binding protein-like [K12875]
102719029: uncharacterized protein LOC102719029 isoform X2 [K12875]
102700751: eukaryotic initiation factor 4A-III homolog A [K13025; EC 5.6.2.7]
102716302: eukaryotic initiation factor 4A-III homolog A-like [K13025; EC 5.6.2.7]
102707300: RNA-binding protein Y14B isoform X2 [K12876]
102708245: RNA-binding protein Y14A [K12876]
102716187: protein mago nashi homolog 2 [K12877]
102706637: THO complex subunit 1 [K12878]
102707645: THO complex subunit 2 isoform X2 [K12879]
102703894: THO complex subunit 3 [K12880]
102712176: THO complex subunit 4D [K12881]
102708912: THO complex subunit 4A-like [K12881]
102710610: THO complex subunit 4D-like isoform X2 [K12881]
102705131: LOW QUALITY PROTEIN: THO complex subunit 4B-like [K12881]
102707387: THO complex subunit 4A-like [K12881]
102709543: nuclear cap-binding protein subunit 1 [K12882]
102705879: nuclear cap-binding protein subunit 2 [K12883]
102722542: RNA-binding protein P-like [K12741]
102709603: UBP1-associated protein 2C [K12741]
102708774: glycine-rich RNA-binding protein 3, mitochondrial-like [K12741]
102701520: UBP1-associated protein 2B-like [K12741]
102720068: heterogeneous nuclear ribonucleoprotein 1 [K12741]
102716069: glycine-rich RNA-binding protein 2-like [K12741]
102701775: glycine-rich RNA-binding protein blt801 [K12741]
102700138: UBP1-associated protein 2B-like [K12741]
102701405: serine/arginine-rich-splicing factor SR34-like isoform X1 [K12890]
102706735: serine/arginine-rich-splicing factor SR34-like isoform X1 [K12890]
102707599: serine/arginine-rich-splicing factor SR34 [K12890]
102701725: serine/arginine-rich-splicing factor SR34-like isoform X4 [K12890]
102717814: serine/arginine-rich splicing factor SC35-like [K12891]
102717457: serine/arginine-rich splicing factor SC35 [K12891]
102713596: serine/arginine-rich splicing factor RS41 isoform X1 [K12893]
102711609: serine/arginine-rich splicing factor RS31-like [K12893]
102718804: serine/arginine-rich splicing factor RSZ21 isoform X1 [K12896]
102720085: serine/arginine-rich splicing factor RS2Z32-like isoform X1 [K12896]
102702819: serine/arginine-rich splicing factor RSZ23 isoform X1 [K12896]
102702013: serine/arginine-rich splicing factor RSZ21A isoform X1 [K12896]
102720705: serine/arginine-rich splicing factor RS2Z33 [K12896]
102702526: serine/arginine-rich splicing factor RS2Z33-like [K12896]
102721657: serine/arginine-rich splicing factor SR45a [K12897]
102717918: serine/arginine-rich splicing factor SR45a-like [K12897]
102712049: serine/arginine-rich SC35-like splicing factor SCL30 [K12900]
102703105: LOW QUALITY PROTEIN: serine/arginine-rich SC35-like splicing factor SCL30A [K12900]
102718909: serine/arginine-rich SC35-like splicing factor SCL28 [K12900]
102700444: serine/arginine-rich SC35-like splicing factor SCL33 [K12900]
102706239: serine/arginine-rich SC35-like splicing factor SCL30 isoform X1 [K12900]
